Vitamin B6 metabolism - Bifidobacterium pseudocatenulatum
KEGG pathway bpsc00750
Organism: Bifidobacterium pseudocatenulatum (Prokaryotes > Bacteria > Actinomycetota > Bifidobacterium)
Derived from the reference map by orthology, which does not show that the pathway is active here.
Class: Metabolism > Metabolism of cofactors and vitamins

## Reactions
2-Oxo-3-hydroxy-4-phosphobutanoate <=> O-Phospho-4-hydroxy-L-threonine. O-Phospho-4-hydroxy-L-threonine + 2-Oxoglutarate <=> 2-Oxo-3-hydroxy-4-phosphobutanoate + L-Glutamate (R05085, EC 2.6.1.52). Catalysed by phosphoserine aminotransferase: BBPC_0410.
D-Ribose 5-phosphate + D-Glyceraldehyde 3-phosphate + L-Glutamine => Pyridoxal phosphate. D-Ribose 5-phosphate + D-Glyceraldehyde 3-phosphate + L-Glutamine <=> Pyridoxal phosphate + L-Glutamate + 3 H2O + Orthophosphate (R10089, EC 4.3.3.6). Catalysed by pyridoxal 5'-phosphate synthase pdxS subunit: BBPC_1557; pyridoxal 5'-phosphate synthase pdxT subunit: BBPC_1556.
O-Phospho-4-hydroxy-L-threonine => 4-Hydroxy-L-threonine. O-Phospho-4-hydroxy-L-threonine + H2O <=> 4-Hydroxy-L-threonine + Orthophosphate (R05086, EC 4.2.3.1). Catalysed by threonine synthase: BBPC_1005.
Pyridoxine <=> Pyridoxal. Pyridoxine + NADP+ <=> Pyridoxal + NADPH + H+ (R01708, EC 1.1.1.65). Catalysed by pyridoxine 4-dehydrogenase: BBPC_0276, BBPC_0092.
Pyridoxal => Pyridoxal phosphate. ATP + Pyridoxal <=> ADP + Pyridoxal phosphate (R00174, EC 2.7.1.35). Catalysed by pyridoxine kinase: BBPC_0665.
Pyridoxine => Pyridoxine phosphate. ATP + Pyridoxine <=> ADP + Pyridoxine phosphate (R01909, EC 2.7.1.35). Catalysed by pyridoxine kinase: BBPC_0665.
Pyridoxamine => Pyridoxamine phosphate. ATP + Pyridoxamine <=> ADP + Pyridoxamine phosphate (R02493, EC 2.7.1.35). Catalysed by pyridoxine kinase: BBPC_0665.

## Modules complete in this genome
Pyridoxal phosphate biosynthesis, R5P + glyceraldehyde-3P + glutamine => pyridoxal-P (M00916)
